D-alanine biosynthesis in Flagellimonas meridianipacifica

Class: Amino-acid biosynthesis. Proteins placed by automatic annotation (unreviewed entries).

Sub-pathway: D-alanine from L-alanine
Step 1 of 1: alanine racemase (EC 5.1.1.1). Genes: CLV81_0815 (A0A2T0MGW1)
  L-alanine = D-alanine [RHEA:20249]
